A KEGG organism pathway
Organism: Acinetobacter piscicola (Prokaryotes > Bacteria > other Gammaproteobacteria > Acinetobacter)
Genes are placed on KEGG's reference pathway by orthology. The organism may not use every step.
Only part of this genome's gene assignments is listed here.

Genes:
* epsC (ACDW34_06580): serine O-acetyltransferase [K00640; EC 2.3.1.30]
* cysE (ACDW34_10605): serine O-acetyltransferase [K00640; EC 2.3.1.30]
* pgaC (ACDW34_04760): poly-beta-1,6-N-acetyl-D-glucosamine synthase [K11936; EC 2.4.1.-]
* pgaC (ACDW34_06245): poly-beta-1,6-N-acetyl-D-glucosamine synthase [K11936; EC 2.4.1.-]

Name of this pathway: Exopolysaccharide biosynthesis - Acinetobacter piscicola
KEGG pathway apis00543
Class: Metabolism > Glycan biosynthesis and metabolism

Extracellular polysaccharides or exopolysaccharides (EPS) are diverse macromolecules synthesized by microorganisms and secreted into the surrounding environment. Major parts of biofilms for bacterial communities are formed by exopolysaccharides, such as colonic acid, alginate, Psl polysaccharide, poly-N-acetyl-glucosamine and vibrio polysaccharide. Other examples of EPSs include amylovoran and stewartan in plant-pathogenic bacteria, as well as industrially used xanthan.
